Organism: Sorghum bicolor
Source: MapMan bin assignment (PLAZA 5.0)

Genes assigned to this bin (1):
- LOC8077898 (pseudouridine kinase)

MapMan bin: Nucleotide metabolism > pyrimidines > catabolism > pseudouridine catabolic pathway > pseudouridine kinase (PUKI)
Identifier: 6.2.4.7.1
Parent bin: Nucleotide metabolism > pyrimidines > catabolism > pseudouridine catabolic pathway
